2-deoxy-D-ribose 1-phosphate degradation in Thermoanaerobacter wiegelii Rt8.B1

Class: Carbohydrate degradation. Proteins placed by automatic annotation (unreviewed entries).

Sub-pathway: D-glyceraldehyde 3-phosphate and acetaldehyde from 2-deoxy-alpha-D-ribose 1-phosphate
Step 2 of 2: deoxyribose-phosphate aldolase (EC 4.1.2.4). Genes: deoC (Thewi_1060, G2MS94)
  2-deoxy-D-ribose 5-phosphate = D-glyceraldehyde 3-phosphate + acetaldehyde [RHEA:12821]
